# Pentose and glucuronate interconversions - Streptomyces xiamenensis
KEGG pathway sxi00040
Organism: Streptomyces xiamenensis (Prokaryotes > Bacteria > Actinomycetota > Streptomyces)
The steps and any description are KEGG's general ones. This genome's genes are matched to them by orthology.
Class: Metabolism > Carbohydrate metabolism

Reactions
  UDP-glucose <=> UDP-glucuronate. UDP-glucose + H2O + 2 NAD+ <=> UDP-glucuronate + 2 NADH + 2 H+ (R00286, EC 1.1.1.22). Catalysed by UDPglucose 6-dehydrogenase: SXIM_18390.
  D-Xylulose <=> D-Xylulose 5-phosphate. ATP + D-Xylulose <=> ADP + D-Xylulose 5-phosphate (R01639, EC 2.7.1.17). Catalysed by xylulokinase: SXIM_14030, SXIM_01600.
  Pectin => Pectate. Pectin + n H2O <=> n Methanol + Pectate (R02362, EC 3.1.1.11). Catalysed by pectinesterase: SXIM_52980.
  D-Glucose 1-phosphate => UDP-glucose. UTP + D-Glucose 1-phosphate <=> Diphosphate + UDP-glucose (R00289, EC 2.7.7.9). Catalysed by UTP--glucose-1-phosphate uridylyltransferase: SXIM_20040.
  D-Fructuronate <=> D-Mannonate. D-Mannonate + NAD+ <=> D-Fructuronate + NADH + H+ (R02454, EC 1.1.1.57). Catalysed by fructuronate reductase: SXIM_53360.
  D-Mannonate <=> 2-Dehydro-3-deoxy-D-gluconate. D-Mannonate <=> 2-Dehydro-3-deoxy-D-gluconate + H2O (R05606, EC 4.2.1.8). Catalysed by mannonate dehydratase: SXIM_53350.
  L-Xylulose <=> L-Xylulose 1-phosphate. ATP + L-Xylulose <=> ADP + L-Xylulose 1-phosphate (R01902, EC 2.7.1.5). Catalysed by rhamnulokinase: SXIM_01030.
  L-Xylulose <=> L-Lyxose (R01906, EC 5.3.1.-). Catalysed by L-rhamnose isomerase / sugar isomerase: SXIM_01010.
  D-Xylose <=> D-Xylulose (R01432, EC 5.3.1.5). Catalysed by xylose isomerase: SXIM_01590.
  Xylitol => D-Xylose. Xylitol + Oxygen <=> D-Xylose + Hydrogen peroxide (R07152, EC 1.1.3.41). Catalysed by alditol oxidase: SXIM_48790.
  Pectate => 4-(4-Deoxy-alpha-D-gluc-4-enuronosyl)-D-galacturonate. Pectate <=> 4-(4-Deoxy-alpha-D-gluc-4-enuronosyl)-D-galacturonate + Pectate (R02361, EC 4.2.2.2, 4.2.2.9). Catalysed by pectate lyase: SXIM_08540, SXIM_53240, SXIM_28100, SXIM_11950; pectate disaccharide-lyase: SXIM_19900.
  D-Ribulose 5-phosphate <=> D-Xylulose 5-phosphate (R01529, EC 5.1.3.1). Catalysed by ribulose-phosphate 3-epimerase: SXIM_03240.
  D-Ribitol 5-phosphate <=> D-Ribulose 5-phosphate. D-Ribitol 5-phosphate + NADP+ <=> D-Ribulose 5-phosphate + NADPH + H+ (R01525, EC 1.1.1.405). Catalysed by ribitol-5-phosphate 2-dehydrogenase (NADP+) / D-ribitol-5-phosphate cytidylyltransferase: SXIM_15330.
  D-Ribulose <=> D-Ribulose 5-phosphate. ATP + D-Ribulose <=> ADP + D-Ribulose 5-phosphate (R01526, EC 2.7.1.47). Catalysed by D-ribulokinase: SXIM_49260.
  D-Ribitol 5-phosphate <=> CDP-ribitol. CTP + D-Ribitol 5-phosphate <=> Diphosphate + CDP-ribitol (R02921, EC 2.7.7.40). Catalysed by ribitol-5-phosphate 2-dehydrogenase (NADP+) / D-ribitol-5-phosphate cytidylyltransferase: SXIM_15330.
